One subsystem of Streptomyces lividans TK24 (jmcamza/biotech-strains-gems), a genome-scale metabolic model of Streptomyces lividans TK24: 19 reactions and 27 genes.
The model file names no subsystems; reactions are grouped by the subsystem or pathway that their identifiers have in BiGG, VMH, KEGG or MetaCyc, so a group may be only a fragment of its pathway.

1. 3-deoxy-D-arabino-heptulosonate 7-phosphate synthetase, EC 2.5.1.54
   D-Erythrose 4-phosphate + H2O + Phosphoenolpyruvate → 2-Dehydro-3-deoxy-D-arabino-heptonate 7-phosphate + Phosphate  (cytosol)
   Genes: WP_003976701.1

2. 3-dehydroquinate synthase, EC 4.2.3.4
   2-Dehydro-3-deoxy-D-arabino-heptonate 7-phosphate → 3-Dehydroquinate + Phosphate  (cytosol)
   Genes: WP_003977332.1

3. 3-dehydroquinate dehydratase, irreversible, EC 4.2.1.10
   3-Dehydroquinate → 3-Dehydroshikimate + H2O  (cytosol)
   Genes: WP_003971506.1 or WP_003976858.1

4. Shikimate dehydrogenase, EC 1.1.1.282
   3-Dehydroshikimate + H+ + Nicotinamide adenine dinucleotide phosphate - reduced ⇌ Nicotinamide adenine dinucleotide phosphate + Shikimate  (cytosol)
   Genes: WP_003977328.1

5. Shikimate kinase, EC 2.7.1.71
   ATP + Shikimate → ADP + H+ + Shikimate 5-phosphate  (cytosol)
   Genes: WP_003977331.1

6. 3-phosphoshikimate 1-carboxyvinyltransferase, EC 2.5.1.19
   Phosphoenolpyruvate + Shikimate 5-phosphate ⇌ 5-O-(1-Carboxyvinyl)-3-phosphoshikimate + Phosphate  (cytosol)
   Genes: WP_003973760.1 or WP_003977063.1

7. Chorismate synthase, EC 4.2.3.5
   5-O-(1-Carboxyvinyl)-3-phosphoshikimate → Chorismate + Phosphate  (cytosol)
   Genes: WP_003977330.1

8. Anthranilate synthase, EC 4.1.3.27
   Chorismate + L-Glutamine → Anthranilate + L-Glutamate + H+ + Pyruvate  (cytosol)
   Genes: WP_003975605.1 or WP_016325845.1 or WP_078653151.1 or (WP_003975604.1 and WP_003975605.1)

9. Anthranilate phosphoribosyltransferase, EC 2.4.2.18
   Anthranilate + 5-Phospho-alpha-D-ribose 1-diphosphate → Diphosphate + N-(5-Phospho-D-ribosyl)anthranilate  (cytosol)
   Genes: WP_003975605.1 or WP_003976668.1 or WP_037898115.1

10. Phosphoribosylanthranilate isomerase (irreversible), EC 5.3.1.24
   N-(5-Phospho-D-ribosyl)anthranilate → 1-(2-Carboxyphenylamino)-1-deoxy-D-ribulose 5-phosphate  (cytosol)
   Genes: WP_003976766.1

11. Indole-3-glycerol-phosphate synthase, EC 4.1.1.48
   1-(2-Carboxyphenylamino)-1-deoxy-D-ribulose 5-phosphate + H+ → C'-(3-Indolyl)-glycerol 3-phosphate + CO2 + H2O  (cytosol)
   Genes: WP_003976777.1

12. Tryptophan synthase (indoleglycerol phosphate), EC 4.2.1.20
   C'-(3-Indolyl)-glycerol 3-phosphate + L-Serine → Glyceraldehyde 3-phosphate + H2O + L-Tryptophan  (cytosol)
   Genes: WP_003976779.1 and WP_003976780.1

13. Tryptophan synthase (indoleglycerol phosphate), EC 4.2.1.20
   C'-(3-Indolyl)-glycerol 3-phosphate → Glyceraldehyde 3-phosphate + Indole  (cytosol)
   Genes: WP_003976779.1 and WP_003976780.1

14. Tryptophan synthase (indole), EC 4.2.1.20
   Indole + L-Serine → H2O + L-Tryptophan  (cytosol)
   Genes: WP_003976779.1 and WP_003976780.1

15. Phenylalanine transaminase, EC 2.6.1.9
   2-Oxoglutarate + L-Phenylalanine ⇌ L-Glutamate + Phenylpyruvate  (cytosol)
   Genes: WP_003973081.1 or WP_003973841.1 or WP_003974318.1 or WP_011028898.1 or WP_079021103.1

16. Tyrosine transaminase, EC 2.6.1.1, 2.6.1.5, 2.6.1.57
   2-Oxoglutarate + L-Tyrosine ⇌ 3-(4-Hydroxyphenyl)pyruvate + L-Glutamate  (cytosol)
   Genes: WP_003973081.1 or WP_003973841.1 or WP_003974318.1 or WP_011028898.1 or WP_079021103.1

17. Chorismate mutase, EC 5.4.99.5
   Chorismate → Prephenate  (cytosol)
   Genes: WP_003976797.1 or WP_003977062.1

18. Prephenate dehydrogenase, EC 1.3.1.12
   Nicotinamide adenine dinucleotide + Prephenate → 3-(4-Hydroxyphenyl)pyruvate + CO2 + Nicotinamide adenine dinucleotide - reduced  (cytosol)
   Genes: WP_003976797.1 or WP_003977063.1

19. Prephenate dehydratase, EC 4.2.1.91
   H+ + Prephenate → CO2 + H2O + Phenylpyruvate  (cytosol)
   Genes: WP_003974981.1

Genes: WP_003975605.1, WP_003976668.1, WP_037898115.1, WP_016325845.1, WP_078653151.1, WP_003975604.1, WP_003976797.1, WP_003977062.1, WP_003977330.1, WP_003976701.1, WP_003977332.1, WP_003971506.1, WP_003976858.1, WP_003976777.1, WP_003973081.1, WP_003973841.1, WP_003974318.1, WP_011028898.1, WP_079021103.1, WP_003977063.1, WP_003974981.1, WP_003976766.1, WP_003973760.1, WP_003977328.1, WP_003977331.1, WP_003976779.1, WP_003976780.1

Subsystem: Tyrosine, Tryptophan, and Phenylalanine Metabolism